Methylglyoxal degradation in Lautropia mirabilis ATCC 51599

Class: Secondary metabolite metabolism. Proteins placed by automatic annotation (unreviewed entries).

Sub-pathway: (R)-lactate from methylglyoxal
Step 1 of 2: lactoylglutathione lyase (EC 4.4.1.5). Genes: gloA (HMPREF0551_1119, E7RWQ7)
  (R)-S-lactoylglutathione = methylglyoxal + glutathione [RHEA:19069]
Step 2 of 2: hydroxyacylglutathione hydrolase (EC 3.1.2.6). Genes: gloB (HMPREF0551_1130, E7RWR8)
  an S-(2-hydroxyacyl)glutathione + H2O = a 2-hydroxy carboxylate + glutathione + H(+) [RHEA:21864]
